# Porphyrin metabolism - Nautilia profundicola
KEGG pathway nam00860
Organism: Nautilia profundicola (Prokaryotes > Bacteria > Campylobacterota > Nautilia)
Projected from a reference pathway through KEGG orthologs, so not all of it need apply to this organism.
Class: Metabolism > Metabolism of cofactors and vitamins

Heme biosynthesis, plants and bacteria, glutamate => heme (module M00121, complete in this genome):
Step 1: L-Glutamate => L-Glutamyl-tRNA(Glu). tRNA(Glu) + L-Glutamate + ATP <=> L-Glutamyl-tRNA(Glu) + Diphosphate + AMP (R05578, EC 6.1.1.17). Catalysed by glutamyl-tRNA synthetase: gltX (NAMH_0116).
Step 2: L-Glutamyl-tRNA(Glu) => (S)-4-Amino-5-oxopentanoate. L-Glutamyl-tRNA(Glu) + NADPH + H+ <=> (S)-4-Amino-5-oxopentanoate + tRNA(Glu) + NADP+ (R04109, EC 1.2.1.70). Catalysed by glutamyl-tRNA reductase: hemA (NAMH_0562).
Step 3: (S)-4-Amino-5-oxopentanoate => 5-Aminolevulinate. 5-Aminolevulinate <=> (S)-4-Amino-5-oxopentanoate (R02272, EC 5.4.3.8). Catalysed by glutamate-1-semialdehyde 2,1-aminomutase: hemL (NAMH_1145).
Step 4: 5-Aminolevulinate => Porphobilinogen. 2 5-Aminolevulinate <=> Porphobilinogen + 2 H2O (R00036, EC 4.2.1.24). Catalysed by porphobilinogen synthase: hemB (NAMH_0564).
Step 5: Porphobilinogen => Hydroxymethylbilane. 4 Porphobilinogen + H2O <=> Hydroxymethylbilane + 4 Ammonia (R00084, EC 2.5.1.61). Catalysed by hydroxymethylbilane synthase: hemC (NAMH_0565).
Step 6: Hydroxymethylbilane => Uroporphyrinogen III. Hydroxymethylbilane <=> Uroporphyrinogen III + H2O (R03165, EC 4.2.1.75). Catalysed by uroporphyrinogen-III synthase: hemD (NAMH_0982).
Step 7: Uroporphyrinogen III => Coproporphyrinogen III. Uroporphyrinogen III <=> Coproporphyrinogen III + 4 CO2 (R03197, EC 4.1.1.37). Catalysed by uroporphyrinogen decarboxylase: hemE (NAMH_0563).
Step 8: Coproporphyrinogen III => Protoporphyrinogen IX. Coproporphyrinogen III + 2 S-Adenosyl-L-methionine <=> Protoporphyrinogen IX + 2 CO2 + 2 L-Methionine + 2 5'-Deoxyadenosine (R06895, EC 1.3.98.3). Catalysed by oxygen-independent coproporphyrinogen III oxidase: hemN (NAMH_0566).
Step 9: Protoporphyrinogen IX => Protoporphyrin. Protoporphyrinogen IX + 3 Oxygen <=> Protoporphyrin + 3 Hydrogen peroxide (R03222, EC 1.3.3.4). Catalysed by protoporphyrinogen/coproporphyrinogen III oxidase: hemG (NAMH_1284).
Step 10: Protoporphyrin => Heme. Protoporphyrin + Fe2+ <=> Heme + 2 H+ (R00310, EC 4.98.1.1). Catalysed by protoporphyrin/coproporphyrin ferrochelatase: hemH (NAMH_0692).

Heme biosynthesis, bacteria, glutamyl-tRNA => coproporphyrin III => heme (module M00926, partly present):
Step 1: L-Glutamyl-tRNA(Glu) => (S)-4-Amino-5-oxopentanoate. Reaction R04109 (hemA), as in step 2 of module M00121.
Step 2: (S)-4-Amino-5-oxopentanoate => 5-Aminolevulinate. Reaction R02272 (hemL), as in step 3 of module M00121.
Step 3: 5-Aminolevulinate => Porphobilinogen. Reaction R00036 (hemB), as in step 4 of module M00121.
Step 4: Porphobilinogen => Hydroxymethylbilane. Reaction R00084 (hemC), as in step 5 of module M00121.
Step 5: Hydroxymethylbilane => Uroporphyrinogen III. Reaction R03165 (hemD), as in step 6 of module M00121.
Step 6: Uroporphyrinogen III => Coproporphyrinogen III. Reaction R03197 (hemE), as in step 7 of module M00121.
Step 7: Coproporphyrinogen III => Coproporphyrin III. Coproporphyrinogen III + 3 Oxygen <=> Coproporphyrin III + 3 Hydrogen peroxide (R04178, EC 1.3.3.15). Catalysed by protoporphyrinogen/coproporphyrinogen III oxidase: hemG.
Step 8: Coproporphyrin III => Fe-coproporphyrin III. Fe-coproporphyrin III + 2 H+ <=> Coproporphyrin III + Fe2+ (R11329, EC 4.99.1.9). Catalysed by protoporphyrin/coproporphyrin ferrochelatase: hemH.
Step 9: Fe-coproporphyrin III => Heme. Reaction R11522. No gene is listed for this step.

Further reactions:
- Uroporphyrinogen I => Coproporphyrinogen I. Uroporphyrinogen I <=> Coproporphyrinogen I + 4 CO2 (R04972, EC 4.1.1.37). Catalysed by uroporphyrinogen decarboxylase: hemE.
- Geranylgeranyl bacteriochlorophyllide b => Bacteriochlorophyll b. Geranylgeranyl bacteriochlorophyllide b + 3 NADPH + 3 H+ <=> Bacteriochlorophyll b + 3 NADP+ (R11518, EC 1.3.1.111). Catalysed by geranylgeranyl diphosphate/geranylgeranyl-bacteriochlorophyllide a reductase: NAMH_1575.
- Geranylgeranyl bacteriochlorophyllide a => Bacteriochlorophyll a. Bacteriochlorophyll a + 3 NADP+ <=> Geranylgeranyl bacteriochlorophyllide a + 3 NADPH + 3 H+ (R11226, EC 1.3.1.111). Catalysed by geranylgeranyl diphosphate/geranylgeranyl-bacteriochlorophyllide a reductase: NAMH_1575.
- Fe2+ => Fe3+. Oxygen + 4 Fe2+ + 4 H+ <=> 4 Fe3+ + 2 H2O (R00078, EC 1.16.3.1). Catalysed by bacterioferritin: NAMH_1043.

Modules complete in this genome:
- Heme biosynthesis, plants and bacteria, glutamate => heme (M00121)
